# Biosynthesis of enediyne antibiotics - Streptomyces spongiicola
KEGG pathway sspo01059
Organism: Streptomyces spongiicola (Prokaryotes > Bacteria > Actinomycetota > Streptomyces)
Genes are placed on KEGG's reference pathway by orthology. The organism may not use every step.
Class: Metabolism > Metabolism of terpenoids and polyketides

[C-1027 beta-amino acid moiety biosynthesis, tyrosine => 3-chloro-4,5-dihydroxy-beta-phenylalanyl-PCP (module M00827, partly present)]
Step 1: L-Tyrosine <=> (S)-beta-Tyrosine (R11366, EC 5.4.3.6). Catalysed by MIO-dependent L-tyrosine 2,3-aminomutase: cmdF (DDQ41_30915).
Step 2: (S)-beta-Tyrosine => (S)-beta-Tyrosyl-[pcp]. ATP + (S)-beta-Tyrosine + Peptidyl-carrier protein <=> AMP + Diphosphate + (S)-beta-Tyrosyl-[pcp] (R11367, EC 6.2.1.-). Catalysed by (S)-beta-tyrosine adenylation enzyme: DDQ41_30910.
Step 3: (S)-beta-Tyrosyl-[pcp] => (S)-3-Chloro-beta-tyrosyl-[pcp]. (S)-beta-Tyrosyl-[pcp] + FADH2 + Cl- + Oxygen + H+ <=> (S)-3-Chloro-beta-tyrosyl-[pcp] + FAD + 2 H2O (R11368, EC 1.14.19.-). Catalysed by flavin reductase: DDQ41_30990.
Step 4: (S)-3-Chloro-beta-tyrosyl-[pcp] => (S)-3-Chloro-4,5-dihydroxy-beta-phenylalanyl-[pcp]. (S)-3-Chloro-beta-tyrosyl-[pcp] + FADH2 + Oxygen <=> (S)-3-Chloro-4,5-dihydroxy-beta-phenylalanyl-[pcp] + FAD + H2O (R10731, EC 1.14.14.15). Catalysed by two-component FAD-dependent monooxygenase: DDQ41_30925.

[Further reactions]
* 2-Hydroxy-5-methyl-1-naphthoate => 2,7-Dihydroxy-5-methyl-1-naphthoate. 2-Hydroxy-5-methyl-1-naphthoate + 2 Reduced ferredoxin + 2 H+ + Oxygen <=> 2,7-Dihydroxy-5-methyl-1-naphthoate + 2 Oxidized ferredoxin + H2O (R10796, EC 1.14.15.31). Catalysed by 2-hydroxy-5-methyl-1-naphthoate 7-hydroxylase: DDQ41_00860, DDQ41_21455, DDQ41_30005, DDQ41_30940.
* (R)-2-Aza-beta-tyrosyl-[pcp] => (R)-2-Aza-3-chloro-beta-tyrosyl-[pcp]. (R)-2-Aza-beta-tyrosyl-[pcp] + FADH2 + Cl- + Oxygen + H+ <=> (R)-2-Aza-3-chloro-beta-tyrosyl-[pcp] + FAD + 2 H2O (R11393, EC 1.14.19.-). Catalysed by flavin reductase: DDQ41_30990.
* 3-Hydroxyhexadeca-4,6,8,10,12,14-hexaenoyl-[acp] => 1,3,5,7,9,11,13-Pentadecaheptaene. 3-Hydroxyhexadeca-4,6,8,10,12,14-hexaenoyl-[acp] <=> 1,3,5,7,9,11,13-Pentadecaheptaene + CO2 + Acyl-carrier protein (R11436). Catalysed by enediyne core biosynthesis thioesterase: DDQ41_30995.
* D-Mannose 1-phosphate <=> NDP-D-mannose (R11429). Catalysed by NDP-mannose synthase: DDQ41_09640.
* NDP-D-mannose <=> NDP-4-oxo-6-deoxy-D-mannose (R11430). Catalysed by NDP-hexose 4,6-dehydratase: DDQ41_09635.
* NDP-2-amino-4-oxo-2,6-dideoxy-D-galactose <=> NDP-2-amino-2,6-dideoxy-D-galactose (R11433). Catalysed by NDP-hexose 4-ketoreductase: DDQ41_09645, DDQ41_22850.

[Other genes on the map]
* DDQ41_30650: hydrolase [K21159]
* DDQ41_31030: enediyne biosynthesis protein [K21160]
* DDQ41_31025: enediyne biosynthesis protein [K21161]
* DDQ41_31020: RNA-binding protein [K21162]
* DDQ41_31015: enediyne biosynthesis protein [K21163]
* DDQ41_30985: cytochrome P450 [K21164]
* DDQ41_30970: regulator [K21165]
* DDQ41_30965: glucose-methanol-choline oxidoreductase [K21166]
* DDQ41_30960: TIGR03084 family protein [K21167]
* DDQ41_30950: phosphopantetheine-binding protein [K21183]
* DDQ41_30920: hypothetical protein [K21186]
